One subsystem of phaeogem Pylaiella littoralis, a genome-scale metabolic model of Pylaiella littoralis: 3 reactions and 4 genes.

- formaldehyde + glutathione -> S-(hydroxymethyl)glutathione in the cytosol. S-(hydroxymethyl)glutathione synthase, no gene assigned.
- S-(hydroxymethyl)glutathione + NAD(P)+ -> S-formylglutathione + NAD(P)H + H+ in the cytosol. S-(hydroxymethyl)glutathione dehydrogenase, encoded by (P_littoralis_Contig270_70_1) or (P_littoralis_Contig428_19_2).
- S-formylglutathione + H2O -> H+ + formate + glutathione in the cytosol. S-Formylglutathione hydrolase, encoded by (P_littoralis_Contig270_70_1) or (P_littoralis_Contig239_43_1) or (P_littoralis_Contig86_97_6).

Genes: P_littoralis_Contig270_70_1, P_littoralis_Contig428_19_2, P_littoralis_Contig239_43_1, P_littoralis_Contig86_97_6

Subsystem: formaldehyde oxidation II (glutathione-dependent)